Glycolysis in Pseudaquabacterium pictum

Class: Carbohydrate degradation. Proteins placed by automatic annotation (unreviewed entries).

Sub-pathway: D-glyceraldehyde 3-phosphate and glycerone phosphate from D-glucose
Step 2 of 4: glucose-6-phosphate isomerase (EC 5.3.1.9). Genes: pgi (AQPW35_44420, A0A480AVD8)
  alpha-D-glucose 6-phosphate = beta-D-fructose 6-phosphate [RHEA:11816]
Step 3 of 4: diphosphate--fructose-6-phosphate 1-phosphotransferase (EC 2.7.1.90). Genes: pfp (AQPW35_26300, A0A480APJ9)
  beta-D-fructose 6-phosphate + diphosphate = beta-D-fructose 1,6-bisphosphate + phosphate + H(+) [RHEA:13613]
Step 3 of 4: 6-phosphofructokinase (EC 2.7.1.11). Genes: pfkA (AQPW35_17960, A0A480ASL3)
  beta-D-fructose 6-phosphate + ATP = beta-D-fructose 1,6-bisphosphate + ADP + H(+) [RHEA:16109]
Step 4 of 4: fructose-bisphosphate aldolase (EC 4.1.2.13). Genes: cbbA (AQPW35_30440, A0A480AR90)
  beta-D-fructose 1,6-bisphosphate = D-glyceraldehyde 3-phosphate + dihydroxyacetone phosphate [RHEA:14729]

Sub-pathway: D-glyceraldehyde 3-phosphate from glycerone phosphate
Step 1 of 1: triose-phosphate isomerase (EC 5.3.1.1). Genes: tpiA (AQPW35_11110, A0A480AMQ1)
  D-glyceraldehyde 3-phosphate = dihydroxyacetone phosphate [RHEA:18585]

Sub-pathway: pyruvate from D-glyceraldehyde 3-phosphate
Step 2 of 5: phosphoglycerate kinase (EC 2.7.2.3). Genes: pgk (AQPW35_30380, A0A480AUZ4)
  (2R)-3-phosphoglycerate + ATP = (2R)-3-phospho-glyceroyl phosphate + ADP [RHEA:14801]
Step 3 of 5: phosphoglycerate mutase (2,3-diphosphoglycerate-dependent) (EC 5.4.2.11); phosphoglycerate mutase (2,3-diphosphoglycerate-independent) (EC 5.4.2.12). Genes: gpmA (AQPW35_26750, A0A480APW1)
  (2R)-2-phosphoglycerate = (2R)-3-phosphoglycerate [RHEA:15901]
Step 4 of 5: phosphopyruvate hydratase (EC 4.2.1.11). Genes: eno (AQPW35_15120, A0A480ALK9)
  (2R)-2-phosphoglycerate = phosphoenolpyruvate + H2O [RHEA:10164]
Step 5 of 5: pyruvate kinase (EC 2.7.1.40). Genes: pykA (AQPW35_30420, A0A480ARB9)
  pyruvate + ATP = phosphoenolpyruvate + ADP + H(+) [RHEA:18157]
